# Cyanoamino acid metabolism - Acinetobacter lwoffii
KEGG pathway alw00460
Organism: Acinetobacter lwoffii (Prokaryotes > Bacteria > other Gammaproteobacteria > Acinetobacter)
Genes are placed on KEGG's reference pathway by orthology. The organism may not use every step.
Class: Metabolism > Metabolism of other amino acids

## Reactions
- L-Asparagine => L-Aspartate. L-Asparagine + H2O <=> L-Aspartate + Ammonia (R00485, EC 3.5.1.1). Catalysed by L-asparaginase: FOB21_11895.
- Glycine <=> L-Serine. 5,10-Methylenetetrahydrofolate + Glycine + H2O <=> Tetrahydrofolate + L-Serine (R00945, EC 2.1.2.1). Catalysed by glycine hydroxymethyltransferase: FOB21_04210.
